Organism: Candidimonas nitroreducens. Proteins placed by automatic annotation (unreviewed entries).

Sub-pathway: L-alanine and anthranilate from L-kynurenine
Step 1 of 1: kynureninase (EC 3.7.1.3). Genes: kynU (CEY11_22270, A0A225LZT2)
  L-kynurenine + H2O = anthranilate + L-alanine + H(+) [RHEA:16813]
  3-hydroxy-L-kynurenine + H2O = 3-hydroxyanthranilate + L-alanine + H(+) [RHEA:25143]

Pathway: L-kynurenine degradation (amino-acid degradation) in Candidimonas nitroreducens.
